FAD biosynthesis in Brachybacterium nesterenkovii

Class: Cofactor biosynthesis. Proteins placed by automatic annotation (unreviewed entries).

Sub-pathway: FAD from FMN
Step 1 of 1: FAD synthase (EC 2.7.7.2); riboflavin kinase (EC 2.7.1.26). Genes: FM110_06260 (A0A1X6WYZ3)
  FMN + ATP + H(+) = FAD + diphosphate [RHEA:17237]
  riboflavin + ATP = FMN + ADP + H(+) [RHEA:14357]
